Glyoxylate and dicarboxylate metabolism - Francisella frigiditurris
KEGG pathway frc00630
Organism: Francisella frigiditurris (Prokaryotes > Bacteria > other Gammaproteobacteria > Francisella)
Genes are placed on KEGG's reference pathway by orthology. The organism may not use every step.
Class: Metabolism > Carbohydrate metabolism

Glyoxylate cycle (module M00012, partly present):
1. Acetyl-CoA + Oxaloacetate <=> Citrate. Citrate + CoA <=> Acetyl-CoA + H2O + Oxaloacetate (R00351, EC 2.3.3.1). Catalysed by citrate synthase: gltA (KX01_369).
2. Citrate <=> cis-Aconitate. Citrate <=> cis-Aconitate + H2O (R01325, EC 4.2.1.3). Catalysed by aconitate hydratase: acnA (KX01_614).
3. cis-Aconitate <=> Isocitrate. Isocitrate <=> cis-Aconitate + H2O (R01900, EC 4.2.1.3). Catalysed by aconitate hydratase: acnA.
4. Isocitrate => Glyoxylate. Reaction R00479. No gene is listed for this step.
5. Acetyl-CoA + Glyoxylate => (S)-Malate. Reaction R00472 or R00473 then R10612. No gene is listed for this step.
6. (S)-Malate <=> Oxaloacetate. (S)-Malate + NAD+ <=> Oxaloacetate + NADH + H+ (R00342, EC 1.1.1.37). Catalysed by malate dehydrogenase: mdh (KX01_1527).

Further reactions:
2-Phosphoglycolate => Glycolate. 2-Phosphoglycolate + H2O <=> Glycolate + Orthophosphate (R01334, EC 3.1.3.18). Catalysed by phosphoglycolate phosphatase: KX01_767.
Hydrogen peroxide => Oxygen. 2 Hydrogen peroxide <=> Oxygen + 2 H2O (R00009, EC 1.11.1.6). Catalysed by catalase: KX01_1552.
Glycine => L-Serine. 5,10-Methylenetetrahydrofolate + Glycine + H2O <=> Tetrahydrofolate + L-Serine (R00945, EC 2.1.2.1). Catalysed by glycine hydroxymethyltransferase: KX01_1682.
Glycine => Ammonia. Glycine + Tetrahydrofolate + NAD+ <=> 5,10-Methylenetetrahydrofolate + Ammonia + CO2 + NADH + H+ (R01221, EC 1.4.1.27). Catalysed by glycine cleavage system P protein (glycine dehydrogenase) subunit 1: KX01_834; glycine cleavage system P protein (glycine dehydrogenase) subunit 2: KX01_835; dihydrolipoyl dehydrogenase: lpdA (KX01_779); glycine cleavage system T protein (aminomethyltransferase): gcvT (KX01_832); glycine cleavage system H protein: gcvH (KX01_1129), gcvH (KX01_833).
L-Glutamate => L-Glutamine. ATP + L-Glutamate + Ammonia <=> ADP + Orthophosphate + L-Glutamine (R00253, EC 6.3.1.2). Catalysed by glutamine synthetase: glnA (KX01_638).
Acetate => Acetyl-CoA. ATP + Acetate + CoA <=> AMP + Diphosphate + Acetyl-CoA (R00235, EC 6.2.1.1). Catalysed by acetyl-CoA synthetase: acs (KX01_1056).
4-Hydroxy-2-oxoglutarate <=> Pyruvate + Glyoxylate (R00470, EC 4.1.3.42). Catalysed by 2-dehydro-3-deoxyphosphogluconate aldolase / (4S)-4-hydroxy-2-oxoglutarate aldolase: eda (KX01_1380).
N-Formylderivatives => Formate. 10-Formyltetrahydrofolate + H2O <=> Formate + Tetrahydrofolate (R00944, EC 3.5.1.10). Catalysed by formyltetrahydrofolate deformylase: purU (KX01_497), purU (KX01_836).

Compounds on the reference map, across all species:
Oxygen; CO2; Ammonia; Pyruvate; Acetyl-CoA; L-Glutamate; 2-Oxoglutarate; Hydrogen peroxide; Acetate; Oxaloacetate; Glycine; Succinate; Glyoxylate; Formate; L-Glutamine; L-Serine; Succinyl-CoA; Propanoyl-CoA; Glycerone phosphate; Butanoyl-CoA; (S)-Malate; Citrate; Glycolate; Hydroxypyruvate; 3-Phospho-D-glycerate; Oxalate; D-Glycerate; Glycolaldehyde; Isocitrate; Oxalyl-CoA; Acetoacetyl-CoA; cis-Aconitate; meso-Tartaric acid; 2-Phospho-D-glycerate; (S)-Methylmalonyl-CoA; Formyl-CoA; Crotonoyl-CoA; Pentanoyl-CoA; (R,R)-Tartaric acid; Dihydroxyfumarate; 2-Phosphoglycolate; 4-Hydroxy-2-oxoglutarate; 2-Hydroxy-3-oxopropanoate; D-Ribulose 1,5-bisphosphate; (R)-Methylmalonyl-CoA; Ethylene glycol; Mesaconate; 3-Ethylmalate; 3-Oxalomalate; 3-Propylmalate; Formyl phosphate; 2-Hydroxy-3-oxoadipate; 2-Hydroxy-3-oxosuccinate; trans-2,3-Epoxysuccinate; (R)-3-Hydroxybutanoyl-CoA; L-threo-3-Methylaspartate; L-Malyl-CoA; L-erythro-3-Methylmalyl-CoA; 2-Methylfumaryl-CoA; N-Formylderivatives; (2S)-Ethylmalonyl-CoA; (2S)-Methylsuccinyl-CoA; (2R)-Ethylmalonyl-CoA; D-Ribulose 1-phosphate

Modules complete in this genome:
Glycine cleavage system (M00621)

Related pathways:
Glycolysis / Gluconeogenesis; Citrate cycle (TCA cycle); Pentose phosphate pathway; Fatty acid degradation; Purine metabolism; Alanine, aspartate and glutamate metabolism; Glycine, serine and threonine metabolism; Pyruvate metabolism; Carbon fixation by Calvin cycle; Vitamin B6 metabolism; Nitrogen metabolism
